Histidine biosynthesis in Salidesulfovibrio onnuriiensis IOR2

Genome GCF_008001235.1 (Thermodesulfobacteriota); 10 of 11 orthologous groups present.

- PrsA, Phosphoribosylpyrophosphate synthetase (COG0462; EC 2.7.6.1): FGL65_RS07175 (WP_147820511.1, 312 aa)
- HisG, ATP phosphoribosyltransferase (COG0040; EC 2.4.2.17): FGL65_RS02215 (WP_147819441.1, 292 aa)
- HisI1, Phosphoribosyl-AMP cyclohydrolase (COG0139; EC 3.5.4.19): FGL65_RS02210 (WP_147819440.1, 124 aa)
- HisA, Phosphoribosylformimino-5-aminoimidazole carboxamide ribonucleotide (ProFAR) isomerase (COG0106; EC 5.3.1.16): FGL65_RS08865 (WP_147820857.1, 243 aa)
- HisF, Imidazole glycerol-phosphate, synthase subunit (COG0107; EC 4.3.2.10): FGL65_RS00580 (WP_147818849.1, 261 aa), FGL65_RS02510 (WP_147819497.1, 274 aa), FGL65_RS11165 (WP_147821273.1, 259 aa)
- HisH, Imidazole glycerol-phosphate synthase, glutamine amidotransferase subunit (COG0118; EC 4.3.2.10): FGL65_RS00585 (WP_147818851.1, 206 aa), FGL65_RS02505 (WP_147819496.1, 201 aa), FGL65_RS11170 (WP_147821274.1, 213 aa)
- HisB2, Imidazole glycerol-phosphate dehydratase (COG0131; EC 4.2.1.19): FGL65_RS08855 (WP_147820855.1, 195 aa)
- HisB1/GmhB, Histidinol phosphatase, HAD superfamily (COG0241; EC 3.1.3.15): FGL65_RS15075 (WP_147822092.1, 193 aa)
- HIS2, Histidinol phosphatase, PHP family (COG1387; EC 3.1.3.15): FGL65_RS11360 (WP_147821306.1, 216 aa)
- HisD, Histidinol dehydrogenase (COG0141; EC 1.1.1.23): FGL65_RS10100 (WP_147821086.1, 434 aa)
Not found in this genome: HisI2 (COG0140)
